Taurine and hypotaurine metabolism - Winmispira thermophila DSM 6192
KEGG pathway sta00430
Organism: Winmispira thermophila DSM 6192 (Prokaryotes > Bacteria > Spirochaetota > Winmispira)
Genes are placed on KEGG's reference pathway by orthology. The organism may not use every step.
Class: Metabolism > Metabolism of other amino acids

Phosphate acetyltransferase-acetate kinase pathway, acetyl-CoA => acetate (module M00579, complete in this genome):
Step 1: Acetyl-CoA <=> Acetyl phosphate. Acetyl-CoA + Orthophosphate <=> CoA + Acetyl phosphate (R00230, EC 2.3.1.8). Catalysed by phosphate acetyltransferase: STHERM_c08690.
Step 2: Acetyl phosphate <=> Acetate. ATP + Acetate <=> ADP + Acetyl phosphate (R00315, EC 2.7.2.1). Catalysed by acetate kinase: STHERM_c18290.

Modules complete in this genome:
Phosphate acetyltransferase-acetate kinase pathway, acetyl-CoA => acetate (M00579)
